Arginine and proline metabolism - Paeniglutamicibacter sp. Y32M11
KEGG pathway paey00330
Organism: Paeniglutamicibacter sp. Y32M11 (Prokaryotes > Bacteria > Actinomycetota > Paeniglutamicibacter)
The steps and any description are KEGG's general ones. This genome's genes are matched to them by orthology.
Class: Metabolism > Amino acid metabolism

## Proline biosynthesis, glutamate => proline (module M00015, complete in this genome)
Step 1: L-Glutamate => L-Glutamyl 5-phosphate. ATP + L-Glutamate <=> ADP + L-Glutamyl 5-phosphate (R00239, EC 2.7.2.11). Catalysed by glutamate 5-kinase: proB (KUF55_07935).
Step 2: L-Glutamyl 5-phosphate => L-Glutamate 5-semialdehyde. L-Glutamate 5-semialdehyde + Orthophosphate + NADP+ <=> L-Glutamyl 5-phosphate + NADPH + H+ (R03313, EC 1.2.1.41). Catalysed by glutamate-5-semialdehyde dehydrogenase: KUF55_07940.
Step 3: L-Glutamate 5-semialdehyde <=> (S)-1-Pyrroline-5-carboxylate. L-Glutamate 5-semialdehyde <=> (S)-1-Pyrroline-5-carboxylate + H2O (R03314). Non-enzymatic.
Step 4: (S)-1-Pyrroline-5-carboxylate <=> L-Proline. L-Proline + NADP+ <=> (S)-1-Pyrroline-5-carboxylate + NADPH + H+ (R01251, EC 1.5.1.2). Catalysed by pyrroline-5-carboxylate reductase: proC (KUF55_13275).

## Proline degradation, proline => glutamate (module M00970, complete in this genome)
Step 1: L-Proline => (S)-1-Pyrroline-5-carboxylate. L-Proline + Quinone <=> (S)-1-Pyrroline-5-carboxylate + Hydroquinone (R01253, EC 1.5.5.2). Catalysed by RHH-type transcriptional regulator, proline utilization regulon repressor / proline dehydrogenase / delta 1-pyrroline-5-carboxylate dehydrogenase: KUF55_14830.
Step 2: (S)-1-Pyrroline-5-carboxylate <=> L-Glutamate 5-semialdehyde. L-Glutamate 5-semialdehyde <=> (S)-1-Pyrroline-5-carboxylate + H2O (R03314). Non-enzymatic.
Step 3: L-Glutamate 5-semialdehyde => L-Glutamate. L-Glutamate 5-semialdehyde + NADP+ + H2O <=> L-Glutamate + NADPH + H+ (R13148, EC 1.2.1.88). Catalysed by RHH-type transcriptional regulator, proline utilization regulon repressor / proline dehydrogenase / delta 1-pyrroline-5-carboxylate dehydrogenase: KUF55_14830.

## Further reactions
- N4-Acetylaminobutanal => 4-Acetamidobutanoate. N4-Acetylaminobutanal + NAD+ + H2O <=> 4-Acetamidobutanoate + NADH + H+ (R05050, EC 1.2.1.3). Catalysed by aldehyde dehydrogenase (NAD+): KUF55_00250, KUF55_16575.
- (S)-1-Pyrroline-5-carboxylate <=> L-Proline. L-Proline + NAD+ <=> (S)-1-Pyrroline-5-carboxylate + NADH + H+ (R01248, EC 1.5.1.2). Catalysed by pyrroline-5-carboxylate reductase: proC.
- 4-Guanidinobutanamide => 4-Guanidinobutanoate. 4-Guanidinobutanamide + H2O <=> 4-Guanidinobutanoate + Ammonia (R03180, EC 3.5.1.4). Catalysed by amidase: KUF55_00290, KUF55_07240.
- Agmatine => N-Carbamoylputrescine. Agmatine + H2O <=> N-Carbamoylputrescine + Ammonia (R01416, EC 3.5.3.12). Catalysed by agmatine deiminase: KUF55_07230.
- Putrescine => 4-Aminobutyraldehyde. Putrescine + Oxygen + H2O <=> 4-Aminobutyraldehyde + Ammonia + Hydrogen peroxide (R01151, EC 1.4.3.10). Catalysed by putrescine oxidase: KUF55_14995.
- 4-Aminobutyraldehyde => 4-Aminobutanoate. 4-Aminobutyraldehyde + NADP+ + H2O <=> 4-Aminobutanoate + NADPH + H+ (R01986, EC 1.2.1.3). Catalysed by aldehyde dehydrogenase (NAD+): KUF55_00250, KUF55_16575.
- 4-Aminobutyraldehyde => 4-Aminobutanoate. 4-Aminobutyraldehyde + NAD+ + H2O <=> 4-Aminobutanoate + NADH + H+ (R02549, EC 1.2.1.3). Catalysed by aldehyde dehydrogenase (NAD+): KUF55_00250, KUF55_16575.
- Creatine => Urea + Sarcosine. Creatine + H2O <=> Sarcosine + Urea (R01566, EC 3.5.3.3). Catalysed by creatinase: KUF55_02960.
- Creatinine <=> Creatine. Creatinine + H2O <=> Creatine (R01884, EC 3.5.2.10). Catalysed by creatinine amidohydrolase: KUF55_02950.
- Creatinine => N-Methylhydantoin. Creatinine + H2O <=> N-Methylhydantoin + Ammonia (R02922, EC 3.5.4.21). Catalysed by cytosine/creatinine deaminase: KUF55_02965.
- L-Glutamate 5-semialdehyde => L-Glutamate. L-Glutamate 5-semialdehyde + NAD+ + H2O <=> L-Glutamate + NADH + H+ (R00245, EC 1.2.1.88). Catalysed by RHH-type transcriptional regulator, proline utilization regulon repressor / proline dehydrogenase / delta 1-pyrroline-5-carboxylate dehydrogenase: KUF55_14830.
- (S)-1-Pyrroline-5-carboxylate => L-Glutamate. (S)-1-Pyrroline-5-carboxylate + NAD+ + 2 H2O <=> L-Glutamate + NADH + H+ (R00707, EC 1.2.1.88). Catalysed by RHH-type transcriptional regulator, proline utilization regulon repressor / proline dehydrogenase / delta 1-pyrroline-5-carboxylate dehydrogenase: KUF55_14830.
- L-1-Pyrroline-3-hydroxy-5-carboxylate => Hydroxyproline. Hydroxyproline + NAD+ <=> L-1-Pyrroline-3-hydroxy-5-carboxylate + NADH + H+ (R03291, EC 1.5.1.2). Catalysed by pyrroline-5-carboxylate reductase: proC.
- L-1-Pyrroline-3-hydroxy-5-carboxylate => Hydroxyproline. Hydroxyproline + NADP+ <=> L-1-Pyrroline-3-hydroxy-5-carboxylate + NADPH + H+ (R03293, EC 1.5.1.2). Catalysed by pyrroline-5-carboxylate reductase: proC.
- L-4-Hydroxyglutamate semialdehyde => L-erythro-4-Hydroxyglutamate. L-erythro-4-Hydroxyglutamate + NADH + H+ <=> L-4-Hydroxyglutamate semialdehyde + NAD+ + H2O (R05051, EC 1.2.1.88). Catalysed by RHH-type transcriptional regulator, proline utilization regulon repressor / proline dehydrogenase / delta 1-pyrroline-5-carboxylate dehydrogenase: KUF55_14830.
- L-erythro-4-Hydroxyglutamate => (4R)-4-Hydroxy-2-oxoglutarate. L-erythro-4-Hydroxyglutamate + 2-Oxoglutarate <=> (4R)-4-Hydroxy-2-oxoglutarate + L-Glutamate (R05052, EC 2.6.1.1). Catalysed by aspartate aminotransferase: KUF55_12440.
- L-1-Pyrroline-3-hydroxy-5-carboxylate => L-erythro-4-Hydroxyglutamate. L-1-Pyrroline-3-hydroxy-5-carboxylate + NAD+ + 2 H2O <=> L-erythro-4-Hydroxyglutamate + NADH + H+ (R04444, EC 1.2.1.88). Catalysed by RHH-type transcriptional regulator, proline utilization regulon repressor / proline dehydrogenase / delta 1-pyrroline-5-carboxylate dehydrogenase: KUF55_14830.
- L-1-Pyrroline-3-hydroxy-5-carboxylate => L-erythro-4-Hydroxyglutamate. L-1-Pyrroline-3-hydroxy-5-carboxylate + NADP+ + 2 H2O <=> L-erythro-4-Hydroxyglutamate + NADPH + H+ (R04445, EC 1.2.1.88). Catalysed by RHH-type transcriptional regulator, proline utilization regulon repressor / proline dehydrogenase / delta 1-pyrroline-5-carboxylate dehydrogenase: KUF55_14830.

## Other genes on the map
- speB (KUF55_02875): agmatinase [K25365; EC 3.5.3.7, 3.5.3.10]

## Modules complete in this genome
- Proline biosynthesis, glutamate => proline (M00015)
- Proline degradation, proline => glutamate (M00970)
